Organism: Medicago sativa. Proteins placed by automatic annotation (unreviewed entries).

Sub-pathway: (S)-allantoin from urate
Step 1 of 3: factor independent urate hydroxylase (EC 1.7.3.3). Genes: MsU2 (Q9SXZ8), MsU9 (Q9SXZ9)
  urate + O2 + H2O = 5-hydroxyisourate + H2O2 [RHEA:21368]

Pathway: urate degradation (purine metabolism) in Medicago sativa.
